Organism: Arabidopsis thaliana
Source: MapMan bin assignment (MapMan store resource 532)

Genes assigned to this bin (1):
- SGR9 (RING/U-box superfamily protein)

MapMan bin: External stimuli response > gravity > sensing and signalling > ubiquitin protein ligase (SGR9)
Identifier: 26.3.1.1
Parent bin: External stimuli response > gravity > sensing and signalling
